# Predicted complex DIXDC1-NDE1-NDEL1
Organism: Homo sapiens
Complex Portal accession: CPX-24476

Components:
1. DIXDC1 (Dixin, UniProt Q155Q3)
2. NDEL1 (Nuclear distribution protein nudE-like 1, UniProt Q9GZM8)
3. NDE1 (Nuclear distribution protein nudE homolog 1, UniProt Q9NXR1)

hu.MAP: huMAP3_08459.1
Evidence: machine learning method evidence used in automatic assertion (ECO:0008004)